Glutathione biosynthesis in Colletotrichum orbiculare MAFF 240422

Class: Sulfur metabolism. Proteins placed by automatic annotation (unreviewed entries).

Sub-pathway: glutathione from L-cysteine and L-glutamate
Step 1 of 2: glutamate--cysteine ligase (EC 6.3.2.2). Genes: gcs-1 (Cob_v000431, A0A484G7A6)
  L-cysteine + L-glutamate + ATP = gamma-L-glutamyl-L-cysteine + ADP + phosphate + H(+) [RHEA:13285]
Step 2 of 2: glutathione synthase (EC 6.3.2.3). Genes: gsa1 (Cob_v002813, N4V3K6)
  gamma-L-glutamyl-L-cysteine + glycine + ATP = glutathione + ADP + phosphate + H(+) [RHEA:13557]

Not placed at a step:
Other members. Genes: Cob_v000542 (N4VIQ0)
